Molybdopterin biosynthesis in Caldicoprobacter faecalis

Class: Cofactor biosynthesis. Proteins placed by automatic annotation (unreviewed entries).

Member: molybdopterin molybdotransferase (EC 2.10.1.1). Genes: SAMN05444406_10342 (A0A1I5SSZ8), SAMN05444406_10341 (A0A1I5ST19)
  adenylyl-molybdopterin + molybdate = Mo-molybdopterin + AMP + H(+) [RHEA:35047]
Member: cyclic pyranopterin monophosphate synthase (EC 4.6.1.17). Genes: moaC (SAMN05444406_10344, A0A1I5ST58)
  (8S)-3',8-cyclo-7,8-dihydroguanosine 5'-triphosphate = cyclic pyranopterin phosphate + diphosphate [RHEA:49580]
Other members. Genes: SAMN05444406_10345 (A0A1I5STA0)
